Carbohydrate-active enzymes of one genome, by CAZy family (locus or protein name [GenBank protein]).
Glycoside Hydrolases (GH) in 8 proteins; GlycosylTransferases (GT) in 18 proteins; Carbohydrate Esterases (CE) in 1 proteins; Carbohydrate-Binding Modules (CBM) in 8 proteins

GH3
  LP101_05350 (NagZ) [UZA38978.1]
GH23
  LP101_04830 [UZA38892.1]
  LP101_05145 [UZA38946.1]
  LP101_01815 [UZA38366.1]
GH23+CBM50+CBM50+CBM50+CBM50+CBM50+CBM50
  LP101_03735 [UZA38697.1]
GH103
  LP101_12345 [UZA37917.1]
  LP101_08160 [UZA37162.1]
GT2
  LP101_00590 [UZA38150.1]
GT2+GT2
  LP101_06000 [UZA39092.1]
  LP101_00580 [UZA38148.1]
GT4
  LP101_05970 (fragment) [UZA39086.1]
  LP101_07055 [UZA36954.1]
  LP101_05990 [UZA39090.1]
GT19
  LP101_10090 [UZA37506.1]
GT25
  LP101_05995 (fragment) [UZA39091.1]
  LP101_05985 [UZA39089.1]
GT28
  LP101_02965 (MurG) [UZA38565.1]
GT30
  LP101_03460 [UZA38652.1]
GT32
  LP101_05980 [UZA39088.1]
GT51
  LP101_04845 (MrcB) [UZA38895.1]
  LP101_09975 [UZA37488.1]
  LP101_08540 (MtgA) [UZA39223.1]
GT107+GT107
  LP101_00760 [UZA38183.1]
GT119
  LP101_07240 (RodA) [UZA36990.1]
  LP101_10865 [UZA37647.1]
CE11
  LP101_01920 (LpxC) [UZA39170.1]
CBM50
  LP101_06050 [UZA39099.1]
  LP101_01160 (LysM) [UZA38256.1]
  LP101_02670 [UZA38509.1]
  LP101_13000 [UZA38035.1]
  LP101_11280 (VgrG) [UZA37723.1]
CBM50+CBM50
  LP101_10975 [UZA37666.1]
CBM50+CBM50+GH19
  LP101_11010 [UZA37672.1]

The entry described above is Moraxella bovis SAM57957.